Organism: Panicum hallii
Source: MapMan bin assignment (PLAZA 5.0)

Genes assigned to this bin (2):
- Pahal.4G324300
- Pahal.9G014000

MapMan bin: Coenzyme metabolism > prenylquinone biosynthesis > ubiquinone biosynthesis > hexaprenyldihydroxybenzoate O-methyltransferase (COQ3)
Identifier: 7.8.3.2
Parent bin: Coenzyme metabolism > prenylquinone biosynthesis > ubiquinone biosynthesis
